Organism: Zoysia japonica ssp. nagirizaki
Source: MapMan bin assignment (PLAZA 5.0)

Genes assigned to this bin (1):
- Zjn_sc00004.1.g04000.1.cf.mkhc

MapMan bin: Protein biosynthesis > translation elongation > eEF2 mRNA-translocation factor activity > regulatory eEF2 diphthamide-modification > diphthine amidation accessory protein (DPH7)
Identifier: 17.5.2.2.7
Parent bin: Protein biosynthesis > translation elongation > eEF2 mRNA-translocation factor activity > regulatory eEF2 diphthamide-modification
